# Cysteine and methionine metabolism - Pasteurella aerogenes
KEGG pathway paet00270
Organism: Pasteurella aerogenes (Prokaryotes > Bacteria > other Gammaproteobacteria > unclassified Pasteurellaceae)
Derived from the reference map by orthology, which does not show that the pathway is active here.
Class: Metabolism > Amino acid metabolism

Methionine biosynthesis, aspartate => homoserine => methionine (module M00017, complete in this genome):
Step 1: L-Aspartate => 4-Phospho-L-aspartate. ATP + L-Aspartate <=> ADP + 4-Phospho-L-aspartate (R00480, EC 2.7.2.4). Catalysed by aspartate kinase: lysC (NCTC13378_00368); bifunctional aspartokinase / homoserine dehydrogenase 1: thrA (NCTC13378_00306).
Step 2: 4-Phospho-L-aspartate => L-Aspartate 4-semialdehyde. L-Aspartate 4-semialdehyde + Orthophosphate + NADP+ <=> 4-Phospho-L-aspartate + NADPH + H+ (R02291, EC 1.2.1.11). Catalysed by aspartate-semialdehyde dehydrogenase: asd (NCTC13378_00256).
Step 3: L-Aspartate 4-semialdehyde <=> L-Homoserine. L-Homoserine + NAD+ <=> L-Aspartate 4-semialdehyde + NADH + H+ (R01773, EC 1.1.1.3). Catalysed by bifunctional aspartokinase / homoserine dehydrogenase 1: thrA. Alternatively: L-Homoserine + NADP+ <=> L-Aspartate 4-semialdehyde + NADPH + H+ (R01775, EC 1.1.1.3). Catalysed by bifunctional aspartokinase / homoserine dehydrogenase 1: thrA.
Step 4: L-Homoserine <=> O-Succinyl-L-homoserine. Succinyl-CoA + L-Homoserine <=> CoA + O-Succinyl-L-homoserine (R01777, EC 2.3.1.46). Catalysed by homoserine O-acetyltransferase/O-succinyltransferase: metX (NCTC13378_00426).
Step 5: O-Succinyl-L-homoserine => L-Cystathionine. O-Succinyl-L-homoserine + L-Cysteine <=> L-Cystathionine + Succinate (R03260, EC 2.5.1.48). Catalysed by cystathionine gamma-synthase: metB (NCTC13378_00099).
Step 6: From the product of step 3: L-Homoserine => O-Phospho-L-homoserine. ATP + L-Homoserine <=> ADP + O-Phospho-L-homoserine (R01771, EC 2.7.1.39). Catalysed by homoserine kinase: thrB (NCTC13378_00307).
Step 7: O-Phospho-L-homoserine => L-Cystathionine. Reaction R13363. No gene is listed for this step.
Step 8: L-Cystathionine => L-Homocysteine. L-Cystathionine + H2O <=> L-Homocysteine + Ammonia + Pyruvate (R01286, EC 4.4.1.13). Catalysed by cysteine-S-conjugate beta-lyase: metC (NCTC13378_00553).
Step 9: L-Homocysteine => L-Methionine. 5-Methyltetrahydrofolate + L-Homocysteine <=> Tetrahydrofolate + L-Methionine (R00946, EC 2.1.1.13). Catalysed by 5-methyltetrahydrofolate--homocysteine methyltransferase: metH (NCTC13378_01667). Alternatively: 5-Methyltetrahydropteroyltri-L-glutamate + L-Homocysteine <=> Tetrahydropteroyltri-L-glutamate + L-Methionine (R04405, EC 2.1.1.14). Catalysed by 5-methyltetrahydropteroyltriglutamate--homocysteine methyltransferase: metE (NCTC13378_00702).

Cysteine biosynthesis, serine => cysteine (module M00021, complete in this genome):
Step 1: L-Serine <=> O-Acetyl-L-serine. L-Serine + Acetyl-CoA <=> O-Acetyl-L-serine + CoA (R00586, EC 2.3.1.30). Catalysed by serine O-acetyltransferase: cysE (NCTC13378_01628).
Step 2: O-Acetyl-L-serine + Hydrogen sulfide => L-Cysteine. O-Acetyl-L-serine + Hydrogen sulfide <=> L-Cysteine + Acetate (R00897, EC 2.5.1.47). Catalysed by cysteine synthase: cysK (NCTC13378_00388).

Cysteine biosynthesis, methionine => cysteine (module M00609, partly present):
Step 1: L-Methionine => S-Adenosyl-L-methionine. Orthophosphate + Diphosphate + S-Adenosyl-L-methionine <=> ATP + L-Methionine + H2O (R00177, EC 2.5.1.6). Catalysed by S-adenosylmethionine synthetase: metK (NCTC13378_01377).
Step 2: S-Adenosyl-L-methionine => S-Adenosyl-L-homocysteine. Reaction R10404. No gene is listed for this step.
Step 3: S-Adenosyl-L-homocysteine => S-Ribosyl-L-homocysteine. S-Adenosyl-L-homocysteine + H2O <=> S-Ribosyl-L-homocysteine + Adenine (R00194, EC 3.2.2.9). Catalysed by adenosylhomocysteine nucleosidase: mtnN (NCTC13378_01110).
Step 4: S-Ribosyl-L-homocysteine => L-Homocysteine. S-Ribosyl-L-homocysteine <=> (S)-4,5-Dihydroxypentane-2,3-dione + L-Homocysteine (R01291, EC 4.4.1.21). Catalysed by S-ribosylhomocysteine lyase: luxS (NCTC13378_00384).
Step 5: L-Homocysteine => L-Cystathionine. Reaction R10305. No gene is listed for this step.
Step 6: L-Cystathionine <=> L-Cysteine. Reaction R01001. No gene is listed for this step.

Further reactions:
* 5'-Methylthioadenosine => 5-Methylthio-D-ribose. 5'-Methylthioadenosine + H2O <=> Adenine + 5-Methylthio-D-ribose (R01401, EC 3.2.2.9). Catalysed by adenosylhomocysteine nucleosidase: mtnN.
* 5'-Methylthioadenosine => S-Methyl-5-thio-D-ribose 1-phosphate. 5'-Methylthioadenosine + Orthophosphate <=> Adenine + S-Methyl-5-thio-D-ribose 1-phosphate (R01402, EC 2.4.2.28). Catalysed by purine-nucleoside/S-methyl-5'-thioadenosine phosphorylase / adenosine deaminase: yfiH (NCTC13378_01870).
* L-Homoserine => O-Acetyl-L-homoserine. Acetyl-CoA + L-Homoserine <=> CoA + O-Acetyl-L-homoserine (R01776, EC 2.3.1.31). Catalysed by homoserine O-acetyltransferase/O-succinyltransferase: metX.
* O-Acetyl-L-homoserine => L-Homocysteine. O-Acetyl-L-homoserine + Thiosulfate + Thioredoxin + H+ <=> L-Homocysteine + Sulfite + Thioredoxin disulfide + Acetate (R02026). Catalysed by cystathionine gamma-synthase: metB.
* O-Acetyl-L-homoserine => L-Cystathionine. O-Acetyl-L-homoserine + L-Cysteine <=> L-Cystathionine + Acetate (R03217, EC 2.5.1.48). Catalysed by cystathionine gamma-synthase: metB.
* O-Succinyl-L-homoserine => 2-Oxobutanoate. O-Succinyl-L-homoserine + H2O <=> 2-Oxobutanoate + Succinate + Ammonia (R00999, EC 2.5.1.48). Catalysed by cystathionine gamma-synthase: metB.
* 2-Oxobutanoate <=> (S)-2-Aminobutanoate. (S)-2-Aminobutanoate + 2-Oxoglutarate <=> 2-Oxobutanoate + L-Glutamate (R10991, EC 2.6.1.42). Catalysed by branched-chain amino acid aminotransferase: ilvE (NCTC13378_00450).
* O-Succinyl-L-homoserine => L-Homocysteine. O-Succinyl-L-homoserine + Hydrogen sulfide <=> L-Homocysteine + Succinate (R01288, EC 2.5.1.48). Catalysed by cystathionine gamma-synthase: metB.
* L-Cysteine <=> Pyruvate. L-Cysteine + H2O <=> Hydrogen sulfide + Pyruvate + Ammonia (R00782, EC 4.4.1.13). Catalysed by cysteine-S-conjugate beta-lyase: metC.
* 3-Sulfino-L-alanine => 3-Sulfinylpyruvate. 3-Sulfino-L-alanine + 2-Oxoglutarate <=> 3-Sulfinylpyruvate + L-Glutamate (R02619, EC 2.6.1.1). Catalysed by aspartate aminotransferase: aspC_1 (NCTC13378_00990).
* L-Cysteine <=> Mercaptopyruvate. L-Cysteine + 2-Oxoglutarate <=> Mercaptopyruvate + Glutamate (R00896, EC 2.6.1.1). Catalysed by aspartate aminotransferase: aspC_1.
* L-Cysteate <=> 3-Sulfopyruvate. L-Cysteate + 2-Oxoglutarate <=> 3-Sulfopyruvate + L-Glutamate (R02433, EC 2.6.1.1). Catalysed by aspartate aminotransferase: aspC_1.
* L-Cystine => Thiocysteine. L-Cystine + H2O <=> Pyruvate + Ammonia + Thiocysteine (R02408, EC 4.4.1.13). Catalysed by cysteine-S-conjugate beta-lyase: metC.
* L-Serine => Dehydroalanine. L-Serine <=> Dehydroalanine + H2O (R00590, EC 4.3.1.17). Catalysed by L-serine dehydratase: sdaA (NCTC13378_02048).
* O-Phospho-L-serine <=> 3-Phosphonooxypyruvate. O-Phospho-L-serine + 2-Oxoglutarate <=> 3-Phosphonooxypyruvate + L-Glutamate (R04173, EC 2.6.1.52). Catalysed by phosphoserine aminotransferase: serC (NCTC13378_00392).
* 3-Phosphonooxypyruvate <=> 3-Phospho-D-glycerate. 3-Phospho-D-glycerate + NAD+ <=> 3-Phosphonooxypyruvate + NADH + H+ (R01513, EC 1.1.1.95). Catalysed by D-3-phosphoglycerate dehydrogenase / 2-oxoglutarate reductase: serA_1 (NCTC13378_01555).
* O-Phospho-L-serine => L-Cysteine. O-Phospho-L-serine + Hydrogen sulfide <=> L-Cysteine + Orthophosphate (R07274, EC 2.5.1.47). Catalysed by cysteine synthase: cysK.
* (2R)-3-Sulfolactate <=> 3-Sulfopyruvate. (2R)-3-Sulfolactate + NAD+ <=> 3-Sulfopyruvate + NADH + H+ (R07136, EC 1.1.1.37). Catalysed by malate dehydrogenase: mdh (NCTC13378_01089).

Modules complete in this genome:
* Cysteine biosynthesis, serine => cysteine (M00021)
* Methionine biosynthesis, aspartate => homoserine => methionine (M00017)
